L-homocysteine biosynthesis in Pontibacter ummariensis

Class: Amino-acid biosynthesis. Proteins placed by automatic annotation (unreviewed entries).

Sub-pathway: L-homocysteine from S-adenosyl-L-homocysteine
Step 1 of 1: adenosylhomocysteinase (EC 3.13.2.1). Genes: ahcY (SAMN06296052_1018, A0A239AYH2)
  S-adenosyl-L-homocysteine + H2O = L-homocysteine + adenosine [RHEA:21708]
